Atrazine degradation - Novosphingobium sp. PP1Y
KEGG pathway npp00791
Organism: Novosphingobium sp. PP1Y (Prokaryotes > Bacteria > Alphaproteobacteria > Novosphingobium)
The steps and any description are KEGG's general ones. This genome's genes are matched to them by orthology.
Class: Metabolism > Xenobiotics biodegradation and metabolism

Reactions
  Urea => CO2. Urea + H2O <=> CO2 + 2 Ammonia (R00131, EC 3.5.1.5). Catalysed by urease subunit alpha: PP1Y_Mpl10631; urease subunit beta: PP1Y_Mpl10627; urease subunit gamma: PP1Y_Mpl10623.
  Urea => Urea-1-carboxylate. ATP + Urea + HCO3- <=> ADP + Orthophosphate + Urea-1-carboxylate (R00774, EC 6.3.4.6). Catalysed by urea/guanidine carboxylase: PP1Y_Mpl2309.
  Urea-1-carboxylate => CO2. Urea-1-carboxylate + H2O <=> 2 CO2 + 2 Ammonia (R00005, EC 3.5.1.54). Catalysed by allophanate hydrolase: PP1Y_Mpl2338.
  Urea => HCO3-. Urea + 2 H2O <=> HCO3- + 2 Ammonia (R13420, EC 3.5.1.5). Catalysed by urease subunit alpha: PP1Y_Mpl10631; urease subunit beta: PP1Y_Mpl10627; urease subunit gamma: PP1Y_Mpl10623.
  1-Carboxybiuret => Urea-1,3-dicarboxylate. 1-Carboxybiuret + H2O <=> Urea-1,3-dicarboxylate + Ammonia (R12333, EC 3.5.1.131). Catalysed by 1-carboxybiuret hydrolase: PP1Y_Mpl6449.
  ATP + Guanidine + HCO3- <=> ADP + Orthophosphate + Carboxyguanidine (R13626, EC 6.3.4.26). Catalysed by urea/guanidine carboxylase: PP1Y_Mpl2309.
  Carboxyguanidine + H2O <=> Urea-1-carboxylate + Ammonia (R13628, EC 3.5.1.140). Catalysed by carboxyguanidine deiminase: PP1Y_Mpl2293; carboxyguanidine deiminase: PP1Y_Mpl2305.
